Organism: Stackebrandtia albiflava. Proteins placed by automatic annotation (unreviewed entries).

Member: anhydro-N-acetylmuramic acid kinase (EC 2.7.1.170). Genes: anmK (LX16_5176, A0A562ULF9)
  1,6-anhydro-N-acetyl-beta-muramate + ATP + H2O = N-acetyl-D-muramate 6-phosphate + ADP + H(+) [RHEA:24952]

Pathway: 1,6-anhydro-N-acetylmuramate degradation (amino-sugar metabolism) in Stackebrandtia albiflava.
